Sec pathway in Terrisporobacter hibernicus MCA3

Genome GCF_020809405.1 (Clostridia); 6 of 9 orthologous groups present.

- SecA, Preprotein translocase subunit SecA (COG0653): JW646_RS10130 (WP_272491860.1, 909 aa)
- SecE, Preprotein translocase subunit SecE (COG0690): JW646_RS08860 (WP_018590902.1, 71 aa)
- SecY, Preprotein translocase subunit SecY (COG0201): JW646_RS08695 (WP_228417294.1, 422 aa)
- Srp, Signal recognition particle GTPase Srp/Ffh (COG0541): JW646_RS14775 (WP_074915413.1, 450 aa)
- FtsY, Signal recognition particle GTPase FtsY (COG0552): JW646_RS14765 (WP_228415542.1, 386 aa)
- YidC, Membrane protein insertase Oxa1/YidC/SpoIIIJ (COG0706): JW646_RS08385 (WP_228417268.1, 214 aa), JW646_RS09405 (WP_074920220.1, 249 aa)
Not found in this genome: SecB (COG1952), SecG (COG1314), Oxa1 (COG1422)
